Organism: Streptomyces violaceusniger. Proteins placed by automatic annotation (unreviewed entries).

Sub-pathway: N(2)-acetyl-L-ornithine from L-glutamate
Step 1 of 4: amino-acid N-acetyltransferase (EC 2.3.1.1); glutamate N-acetyltransferase (EC 2.3.1.35). Genes: argJ (SVIO_085930, A0A4D4LFR5)
  L-glutamate + acetyl-CoA = N-acetyl-L-glutamate + CoA + H(+) [RHEA:24292]
  N(2)-acetyl-L-ornithine + L-glutamate = N-acetyl-L-glutamate + L-ornithine [RHEA:15349]
Step 2 of 4: acetylglutamate kinase (EC 2.7.2.8). Genes: argB (SVIO_085940, A0A4D4L8R5)
  N-acetyl-L-glutamate + ATP = N-acetyl-L-glutamyl 5-phosphate + ADP [RHEA:14629]
Step 3 of 4: N-acetyl-gamma-glutamyl-phosphate reductase (EC 1.2.1.38). Genes: argC (SVIO_085920, A0A4D4LJ97)
  N-acetyl-L-glutamate 5-semialdehyde + phosphate + NADP(+) = N-acetyl-L-glutamyl 5-phosphate + NADPH + H(+) [RHEA:21588]

Sub-pathway: carbamoyl phosphate from bicarbonate
Step 1 of 1: carbamoyl-phosphate synthase (glutamine-hydrolyzing) (EC 6.3.5.5). Genes: carA (SVIO_087260, A0A4D4LJ67)
  hydrogencarbonate + L-glutamine + 2 ATP + H2O = carbamoyl phosphate + L-glutamate + 2 ADP + phosphate + 2 H(+) [RHEA:18633]
  L-glutamine + H2O = L-glutamate + NH4(+) [RHEA:15889]
Step 1 of 1: carbamoyl-phosphate synthase (glutamine-hydrolyzing) (EC 6.3.5.5); carbamoyl-phosphate synthase (ammonia) (EC 6.3.4.16). Genes: carB (SVIO_087270, A0A4D4LCM1)
  hydrogencarbonate + L-glutamine + 2 ATP + H2O = carbamoyl phosphate + L-glutamate + 2 ADP + phosphate + 2 H(+) [RHEA:18633]
  hydrogencarbonate + NH4(+) + 2 ATP = carbamoyl phosphate + 2 ADP + phosphate + 2 H(+) [RHEA:18029]

Sub-pathway: L-arginine from L-ornithine and carbamoyl phosphate
Step 2 of 3: argininosuccinate synthase (EC 6.3.4.5). Genes: argG_1 (SVIO_016180, A0A4D4KQ13), argG_2 (SVIO_086220, A0A4D4LJC9)
  L-citrulline + L-aspartate + ATP = 2-(N(omega)-L-arginino)succinate + AMP + diphosphate + H(+) [RHEA:10932]
Step 3 of 3: argininosuccinate lyase (EC 4.3.2.1). Genes: argH (SVIO_086230, A0A4D4LFU5)
  2-(N(omega)-L-arginino)succinate = fumarate + L-arginine [RHEA:24020]

Not placed at a step:
Other members. Genes: argR (SVIO_085970, A0A4D4LC95)

Pathway: L-arginine biosynthesis (amino-acid biosynthesis) in Streptomyces violaceusniger.
